Myo-inositol degradation into acetyl-CoA in Marinithermofilum abyssi

Class: Polyol metabolism. Proteins placed by automatic annotation (unreviewed entries).

Sub-pathway: acetyl-CoA from myo-inositol
Step 3 of 7: 3D-(3,5/4)-trihydroxycyclohexane-1,2-dione acylhydrolase (decyclizing) (EC 3.7.1.22). Genes: iolD (GCM10011571_13490, A0A8J2VEW1)
  3D-3,5/4-trihydroxycyclohexane-1,2-dione + H2O = 5-deoxy-D-glucuronate + H(+) [RHEA:25836]
Step 7 of 7: methylmalonate-semialdehyde dehydrogenase (CoA acylating) (EC 1.2.1.27). Genes: iolA2 (GCM10011571_13550, A0A8J2VH16)
  3-oxopropanoate + NAD(+) + CoA + H2O = hydrogencarbonate + acetyl-CoA + NADH + H(+) [RHEA:76615]
  2-methyl-3-oxopropanoate + NAD(+) + CoA + H2O = propanoyl-CoA + hydrogencarbonate + NADH + H(+) [RHEA:20804]
